A KEGG organism pathway
Organism: Prochlorococcus marinus MIT 9303 (Prokaryotes > Bacteria > Cyanobacteriota > Prochlorococcus)
Derived from the reference map by orthology, which does not show that the pathway is active here.

## Genes
P9303_08921: 5-formyltetrahydrofolate cyclo-ligase [K01934; EC 6.3.3.2]
glyA (P9303_24721): Serine hydroxymethyltransferase (SHMT) [K00600; EC 2.1.2.1]
metH (P9303_14891): putative methionine synthase [K00548; EC 2.1.1.13]

The pathway described above: Folate transport and metabolism - Prochlorococcus marinus MIT 9303
KEGG pathway pmf04981
Class: Organismal Systems > Digestive system
